# Chromatin organisation > nucleosome remodeling > other chromatin remodeling activities > Rad5/16-like group > chromatin remodeling factor (Ris1)

Organism: Brassica oleracea
Source: MapMan bin assignment (PLAZA 5.0)

Genes assigned to this bin (6):
- BolC7t42930H
- BolC6t35669H
- BolC3t17369H
- BolC1t03743H
- BolC4t24249H
- BolC5t33174H

Identifier: 12.4.8.3.3
Parent bin: Chromatin organisation > nucleosome remodeling > other chromatin remodeling activities > Rad5/16-like group
